# Carbon fixation pathways in prokaryotes - Peribacillus psychrosaccharolyticus
KEGG pathway ppsr00720
Organism: Peribacillus psychrosaccharolyticus (Prokaryotes > Bacteria > Bacilli > Peribacillus)
Projected from a reference pathway through KEGG orthologs, so not all of it need apply to this organism.
Class: Metabolism > Energy metabolism

[Phosphate acetyltransferase-acetate kinase pathway, acetyl-CoA => acetate (module M00579, complete in this genome)]
Step 1: Acetyl-CoA <=> Acetyl phosphate. Acetyl-CoA + Orthophosphate <=> CoA + Acetyl phosphate (R00230, EC 2.3.1.8). Catalysed by phosphate acetyltransferase: pta (I6J18_15360).
Step 2: Acetyl phosphate <=> Acetate. ATP + Acetate <=> ADP + Acetyl phosphate (R00315, EC 2.7.2.1). Catalysed by acetate kinase: I6J18_18440.

[Reductive citrate cycle (Arnon-Buchanan cycle) (module M00173, partly present)]
Step 1: Acetyl-CoA => Pyruvate. 2 Reduced ferredoxin + Acetyl-CoA + CO2 + 2 H+ <=> 2 Oxidized ferredoxin + Pyruvate + CoA (R01196, EC 1.2.7.11). Catalysed by 2-oxoglutarate/2-oxoacid ferredoxin oxidoreductase subunit alpha: I6J18_06210; 2-oxoglutarate/2-oxoacid ferredoxin oxidoreductase subunit beta: I6J18_06205.
Step 2: Pyruvate => Phosphoenolpyruvate. Reaction R00199 or R00206. No gene is listed for this step.
Step 3: Phosphoenolpyruvate => Oxaloacetate. Reaction R00345. No gene is listed for this step.
- Alternative to steps 2-3: Pyruvate => Oxaloacetate. ATP + Pyruvate + HCO3- <=> ADP + Orthophosphate + Oxaloacetate (R00344, EC 6.4.1.1). Catalysed by pyruvate carboxylase: pyc (I6J18_07325).
Step 4: Oxaloacetate => (S)-Malate. (S)-Malate + NAD+ <=> Oxaloacetate + NADH + H+ (R00342, EC 1.1.1.37). Catalysed by malate dehydrogenase: mdh (I6J18_18590).
Step 5: (S)-Malate <=> Fumarate. (S)-Malate <=> Fumarate + H2O (R01082, EC 4.2.1.2). Catalysed by fumarate hydratase, class I: I6J18_11280; fumarate hydratase, class II: fumC (I6J18_10170).
Step 6: Fumarate <=> Succinate. Quinone + Succinate <=> Hydroquinone + Fumarate (R02164, EC 1.3.5.1). Catalysed by succinate dehydrogenase flavoprotein subunit: sdhA (I6J18_18840); succinate dehydrogenase iron-sulfur subunit: sdhB (I6J18_18845); succinate dehydrogenase cytochrome b subunit: I6J18_18835.
Step 7: Succinate => Succinyl-CoA. ATP + Succinate + CoA <=> ADP + Orthophosphate + Succinyl-CoA (R00405, EC 6.2.1.5). Catalysed by succinyl-CoA synthetase alpha subunit: sucD (I6J18_06675); succinyl-CoA synthetase beta subunit: sucC (I6J18_06680).
Step 8: Succinyl-CoA => 2-Oxoglutarate. 2 Reduced ferredoxin + Succinyl-CoA + CO2 + 2 H+ <=> 2 Oxidized ferredoxin + 2-Oxoglutarate + CoA (R01197, EC 1.2.7.11, 1.2.7.3). Catalysed by 2-oxoglutarate/2-oxoacid ferredoxin oxidoreductase subunit alpha: I6J18_06210; 2-oxoglutarate/2-oxoacid ferredoxin oxidoreductase subunit beta: I6J18_06205.
Step 9: 2-Oxoglutarate => Isocitrate. Isocitrate + NADP+ <=> 2-Oxoglutarate + CO2 + NADPH + H+ (R00267, EC 1.1.1.42). Catalysed by isocitrate dehydrogenase: icd (I6J18_18585).
Step 10: Isocitrate => cis-Aconitate. Isocitrate <=> cis-Aconitate + H2O (R01900, EC 4.2.1.3). Catalysed by aconitate hydratase: acnA (I6J18_05680).
Step 11: cis-Aconitate => Citrate. Citrate <=> cis-Aconitate + H2O (R01325, EC 4.2.1.3). Catalysed by aconitate hydratase: acnA.
Step 12: Citrate => (3S)-Citryl-CoA. Reaction R01322. No gene is listed for this step.
Step 13: (3S)-Citryl-CoA => Oxaloacetate + Acetyl-CoA. Reaction R00354. No gene is listed for this step.

[Further reactions]
- Acetyl-CoA => Malonyl-CoA. ATP + Acetyl-CoA + HCO3- <=> ADP + Orthophosphate + Malonyl-CoA (R00742, EC 6.4.1.2). Catalysed by acetyl-CoA carboxylase, biotin carboxylase subunit: I6J18_05565, accC (I6J18_20895); acetyl-CoA carboxylase carboxyl transferase subunit alpha: accA (I6J18_18540); acetyl-CoA carboxylase carboxyl transferase subunit beta: I6J18_18535; acetyl-CoA carboxylase biotin carboxyl carrier protein: I6J18_05560, accB (I6J18_20890).
- (S)-Methylmalonyl-CoA => (R)-Methylmalonyl-CoA. (R)-Methylmalonyl-CoA <=> (S)-Methylmalonyl-CoA (R02765, EC 5.1.99.1). Catalysed by methylmalonyl-CoA/ethylmalonyl-CoA epimerase: mce (I6J18_21065), I6J18_23000.
- (R)-Methylmalonyl-CoA <=> Succinyl-CoA (R00833, EC 5.4.99.2). Catalysed by methylmalonyl-CoA mutase: I6J18_21010, scpA (I6J18_21015).
- Acetoacetyl-CoA => Acetyl-CoA. 2 Acetyl-CoA <=> CoA + Acetoacetyl-CoA (R00238, EC 2.3.1.9). Catalysed by acetyl-CoA C-acetyltransferase: I6J18_04675, I6J18_06105, I6J18_15440.
- 10-Formyltetrahydrofolate => 5,10-Methenyltetrahydrofolate. 5,10-Methenyltetrahydrofolate + H2O <=> 10-Formyltetrahydrofolate + H+ (R01655, EC 3.5.4.9). Catalysed by methylenetetrahydrofolate dehydrogenase (NADP+) / methenyltetrahydrofolate cyclohydrolase: folD (I6J18_20910).
- 5,10-Methenyltetrahydrofolate => 5,10-Methylenetetrahydrofolate. 5,10-Methylenetetrahydrofolate + NADP+ <=> 5,10-Methenyltetrahydrofolate + NADPH (R01220, EC 1.5.1.5). Catalysed by methylenetetrahydrofolate dehydrogenase (NADP+) / methenyltetrahydrofolate cyclohydrolase: folD.
- 5,10-Methylenetetrahydrofolate => 5-Methyltetrahydrofolate. 5-Methyltetrahydrofolate + NAD+ <=> 5,10-Methylenetetrahydrofolate + NADH + H+ (R07168, EC 1.5.1.54). Catalysed by methylenetetrahydrofolate reductase (NADH): I6J18_01100.
- Acetate => Acetyl-CoA. ATP + Acetate + CoA <=> AMP + Diphosphate + Acetyl-CoA (R00235, EC 6.2.1.1). Catalysed by acetyl-CoA synthetase: I6J18_05530, acsA (I6J18_18225), I6J18_18390.

[Modules complete in this genome]
- Phosphate acetyltransferase-acetate kinase pathway, acetyl-CoA => acetate (M00579)
